Glycerophospholipid metabolism in Marinobacter salsuginis

Class: Membrane lipid metabolism. Proteins placed by automatic annotation (unreviewed entries).

Member: glycerol-3-phosphate dehydrogenase [NAD(P)(+)] (EC 1.1.1.94); glycerol-3-phosphate dehydrogenase (NAD(+)) (EC 1.1.1.8). Genes: gpsA (MS5N3_00640, A0A5M3PIB6)
  sn-glycerol 3-phosphate + NAD(+) = dihydroxyacetone phosphate + NADH + H(+) [RHEA:11092]
  sn-glycerol 3-phosphate + NADP(+) = dihydroxyacetone phosphate + NADPH + H(+) [RHEA:11096]
